A KEGG organism pathway
Organism: Thermosynechococcus sichuanensis (Prokaryotes > Bacteria > Cyanobacteriota > Thermosynechococcus)
Derived from the reference map by orthology, which does not show that the pathway is active here.
Only part of this genome's gene assignments is listed here.

Genes:
* dnaK (D3A95_03620): (GenBank) molecular chaperone DnaK [K04043]
* dnaK (D3A95_07120): (GenBank) molecular chaperone DnaK [K04043]
* D3A95_08315: Hsp70 family protein [K04043]
* dnaK (D3A95_10140): (GenBank) molecular chaperone DnaK [K04043]
* groL (D3A95_00180): (GenBank) chaperonin GroEL [K04077; EC 5.6.1.7]
* groL (D3A95_13000): (GenBank) chaperonin GroEL [K04077; EC 5.6.1.7]
* htpG (D3A95_01240): (GenBank) molecular chaperone HtpG [K04079]

This pathway is Integrated stress response (ISR) signaling pathway - Thermosynechococcus sichuanensis.
KEGG pathway tsq04156
Class: Cellular Processes > Cell growth and death
